MapMan bin: Enzyme classification > EC_1 oxidoreductases > EC_1.3 oxidoreductase acting on CH-CH group of donor
Species: Brassica rapa
Database: MapMan bin assignment (PLAZA 5.0)
Identifier: 50.1.3
Parent bin: Enzyme classification > EC_1 oxidoreductases

Genes assigned to this bin (25):
BraA08t35371Z BraA10t44299Z BraA03t10080Z BraA09t39478Z BraA10t44374Z BraA03t10135Z BraA07t31627Z BraA10t44290Z BraA01t00381Z BraA09t36386Z BraA02t05353Z BraA07t31628Z BraA09t38957Z BraA05t21409Z BraA08t34324Z BraA06t23576Z BraA09t40644Z BraA02t05305Z BraA01t01234Z BraA06t24682Z BraA02t07116Z BraA10t44490Z BraA02t07016Z BraA08t32395Z BraSC90t46701Z
